Pathway: ErbB signaling pathway - Phodopus roborovskii (desert hamster)
KEGG pathway prob04012
Organism: Phodopus roborovskii (desert hamster) (Eukaryotes > Animals > Mammals > Rodents)
Genes are placed on KEGG's reference pathway by orthology. The organism may not use every step.
Class: Environmental Information Processing > Signal transduction

Interactions and regulation (reference wiring, genes placed by orthology)
  Key: -> activation, -| inhibition, => induced expression, =| repressed expression, --- binding, -+- dissociation, ..> indirect effect, -/- lost interaction, ... state change.
  Egf -> Egfr
  Egfr -> Plcg1/Plcg2; Stat5b/127216372 [STAT5A]; Crk/Crkl; Shc1 group (Shc1, Shc2, Shc3, Shc4) (phosphorylation)
  Egfr -> Src; Grb2
  Plcg1/Plcg2 is linked to Camk2g group (Camk2g, Camk2d, Camk2b, Camk2a) via D-myo-Inositol 1,4,5-trisphosphate
  Plcg1/Plcg2 is linked to Prkca/Prkcb/Prkcg via Diacylglycerol
  Src -> Ptk2 (phosphorylation)
  Crk/Crkl -> Abl1/Abl2
  Shc1 group -> Grb2
  Grb2 -> Sos1/Sos2
  Sos1/Sos2 -> Hras/Kras/Nras
  Hras/Kras/Nras -> Braf/Raf1
  Braf/Raf1 -> Map2k1/Map2k2 (phosphorylation)
  Map2k1/Map2k2 -> Mapk1/Mapk3/127216731 [ERK] (phosphorylation)
  Mapk1/Mapk3/127216731 [ERK] -> Myc; Elk1 (phosphorylation)
  Grb2 -> Gab1
  Gab1 -> Pik3cd group (Pik3cd, Pik3ca, Pik3cb, Pik3r2, Pik3r1, Pik3r3)
  Pik3cd group is linked to Akt3/Akt1/Akt2 via Phosphatidylinositol-3,4,5-trisphosphate
  Akt3/Akt1/Akt2 -> Mtor (phosphorylation)
  Akt3/Akt1/Akt2 -| Bad; Gsk3b; Cdkn1b; Cdkn1a (phosphorylation)
  Mtor -> Rps6kb1/Rps6kb2 (phosphorylation)
  Mtor -| Eif4ebp1 (phosphorylation)
  Egfr -> Plcg1/Plcg2; Cbl/Cblb; Stat5b/127216372 [STAT5A]; Crk/Crkl (phosphorylation)
  Egfr -> Src; Grb2
  Egfr ..> Nck1
  Nck1 -> Pak1 group (Pak1, Pak2, Pak3, Pak4, Pak5, Pak6)
  Pak1 group ..> Map2k4/Map2k7
  Map2k4/Map2k7 -> Mapk9/Mapk10/Mapk8 (phosphorylation)
  Mapk9/Mapk10/Mapk8 -> Jun; Elk1 (phosphorylation)
  Tgfa -> Egfr
  Areg -> Egfr
  Btc -> Egfr; Erbb4
  Erbb4 -> Shc1 group (phosphorylation)
  Erbb4 -> Grb2; Pik3cd group
  Erbb4 -> Stat5b/127216372 [STAT5A] (phosphorylation)
  Hbegf -> Egfr; Erbb4
  Ereg -> Egfr; Erbb4
  Erbb2 -> Shc1 group (phosphorylation)
  Erbb2 -> Grb2
  Nrg1 -> Erbb3; Erbb4
  Erbb3 -> Pik3cd group
  Nrg2 -> Erbb3; Erbb4
  the complex of Erbb3 + Erbb2 -> Shc1 group (phosphorylation)
  the complex of Erbb3 + Erbb2 -> Grb2
  Nrg3 -> Erbb4
  Nrg4 -> Erbb4
  the complex of Erbb4 + Erbb2 -> Shc1 group (phosphorylation)
  the complex of Erbb4 + Erbb2 -> Grb2; Pik3cd group

Genes
  Pik3cd (127213428): phosphatidylinositol 4,5-bisphosphate 3-kinase catalytic subunit delta isoform [K00922; EC 2.7.1.153]
  Pik3ca (127223328): phosphatidylinositol 4,5-bisphosphate 3-kinase catalytic subunit alpha isoform isoform X1 [K00922; EC 2.7.1.153]
  Pik3cb (127238024): phosphatidylinositol 4,5-bisphosphate 3-kinase catalytic subunit beta isoform [K00922; EC 2.7.1.153]
  Plcg1 (127224331): 1-phosphatidylinositol 4,5-bisphosphate phosphodiesterase gamma-1 [K01116; EC 3.1.4.11]
  Bad (127228773): bcl2-associated agonist of cell death isoform X1 [K02158]
  Pik3r2 (127217216): phosphatidylinositol 3-kinase regulatory subunit beta [K02649]
  Pik3r1 (127220972): phosphatidylinositol 3-kinase regulatory subunit alpha [K02649]
  Pik3r3 (127225197): phosphatidylinositol 3-kinase regulatory subunit gamma isoform X1 [K02649]
  Prkca (127218483): protein kinase C alpha type isoform X1 [K02677; EC 2.7.11.13]
  Hras (127228530): GTPase HRas [K02833]
  Gsk3b (127227159): glycogen synthase kinase-3 beta isoform X1 [K03083; EC 2.7.11.26]
  Sos1 (127217013): son of sevenless homolog 1 [K03099]
  Sos2 (127230645): son of sevenless homolog 2 isoform X1 [K03099]
  Egf (127223042): pro-epidermal growth factor [K04357]
  Egfr (127233970): epidermal growth factor receptor isoform X1 [K04361; EC 2.7.10.1]
  Grb2 (127219174): growth factor receptor-bound protein 2 [K04364]
  Braf (127214235): serine/threonine-protein kinase B-raf [K04365; EC 2.7.11.1]
  Raf1 (127236205): RAF proto-oncogene serine/threonine-protein kinase isoform X1 [K04366; EC 2.7.11.1]
  Map2k1 (127231875): dual specificity mitogen-activated protein kinase kinase 1 isoform X1 [K04368; EC 2.7.12.2]
  Map2k2 (127216563): dual specificity mitogen-activated protein kinase kinase 2 [K04369; EC 2.7.12.2]
  127216731: mitogen-activated protein kinase 1 [K04371; EC 2.7.11.24]
  Mapk1 (127226948): mitogen-activated protein kinase 1 [K04371; EC 2.7.11.24]
  Mapk3 (127228340): mitogen-activated protein kinase 3 isoform X1 [K04371; EC 2.7.11.24]
  Elk1 (127218479): ETS domain-containing protein Elk-1 [K04375]
  Myc (127235215): myc proto-oncogene protein [K04377]
  Pak1 (127227928): serine/threonine-protein kinase PAK 1 [K04409; EC 2.7.11.1]
  Pak2 (127227067): serine/threonine-protein kinase PAK 2 [K04410; EC 2.7.11.1]
  Map2k4 (127219129): dual specificity mitogen-activated protein kinase kinase 4 isoform X1 [K04430; EC 2.7.12.2]
  Map2k7 (127237193): dual specificity mitogen-activated protein kinase kinase 7 isoform X1 [K04431; EC 2.7.12.2]
  Crk (127218905): adapter molecule crk isoform X1 [K04438]
  Crkl (127226930): crk-like protein [K04438]
  Mapk9 (127219360): mitogen-activated protein kinase 9 isoform X1 [K04440; EC 2.7.11.24]
  Mapk10 (127232178): mitogen-activated protein kinase 10 isoform X1 [K04440; EC 2.7.11.24]
  Mapk8 (127235390): mitogen-activated protein kinase 8 isoform X1 [K04440; EC 2.7.11.24]
  Jun (127224952): transcription factor Jun [K04448]
  Akt3 (127223664): RAC-gamma serine/threonine-protein kinase isoform X1 [K04456; EC 2.7.11.1]
  Akt1 (127231187): RAC-alpha serine/threonine-protein kinase [K04456; EC 2.7.11.1]
  Akt2 (127239025): RAC-beta serine/threonine-protein kinase [K04456; EC 2.7.11.1]
  Camk2g (127214148): calcium/calmodulin-dependent protein kinase type II subunit gamma isoform X1 [K04515; EC 2.7.11.17]
  Camk2d (127223054): calcium/calmodulin-dependent protein kinase type II subunit delta isoform X1 [K04515; EC 2.7.11.17]
  Camk2b (127233865): calcium/calmodulin-dependent protein kinase type II subunit beta isoform X1 [K04515; EC 2.7.11.17]
  Camk2a (127234052): calcium/calmodulin-dependent protein kinase type II subunit alpha isoform X1 [K04515; EC 2.7.11.17]
  Rps6kb1 (127224001): ribosomal protein S6 kinase beta-1 isoform X1 [K04688; EC 2.7.11.1]
  Rps6kb2 (127228636): ribosomal protein S6 kinase beta-2 [K04688; EC 2.7.11.1]
  Cbl (127231592): E3 ubiquitin-protein ligase CBL [K04707; EC 2.3.2.27]
  Erbb2 (127215359): receptor tyrosine-protein kinase erbB-2 [K05083; EC 2.7.10.1]
  Erbb3 (127215621): receptor tyrosine-protein kinase erbB-3 [K05084; EC 2.7.10.1]
  Erbb4 (127226409): receptor tyrosine-protein kinase erbB-4 [K05085; EC 2.7.10.1]
  Nrg1 (127220404): neuregulin 1 [K05455]
  Nrg2 (127235160): neuregulin 2 [K05456]
  Nrg3 (127238323): neuregulin 3 [K05457]
  Nrg4 (127231775): neuregulin 4 [K05458]
  Src (127224653): proto-oncogene tyrosine-protein kinase Src isoform X1 [K05704; EC 2.7.10.2]
  Ptk2 (127235404): LOW QUALITY PROTEIN: focal adhesion kinase 1 [K05725; EC 2.7.10.2]
  Pak3 (127217131): serine/threonine-protein kinase PAK 3 [K05733; EC 2.7.11.1]
  Pak4 (127238823): LOW QUALITY PROTEIN: serine/threonine-protein kinase PAK 4 [K05734; EC 2.7.11.1]
  Pak6 (127221649): serine/threonine-protein kinase PAK 6 [K05735; EC 2.7.11.1]
  Pak5 (127221388): serine/threonine-protein kinase PAK 5 [K05736; EC 2.7.11.1]
  Plcg2 (127234658): 1-phosphatidylinositol 4,5-bisphosphate phosphodiesterase gamma-2 [K05859; EC 3.1.4.11]
  Shc1 (127233113): SHC-transforming protein 1 isoform X1 [K06279]
  Abl1 (127222749): tyrosine-protein kinase ABL1 [K06619; EC 2.7.10.2]
  Cdkn1b (127212978): cyclin-dependent kinase inhibitor 1B [K06624]
  Cdkn1a (127224199): cyclin-dependent kinase inhibitor 1 [K06625]
  Mtor (127213510): serine/threonine-protein kinase mTOR [K07203; EC 2.7.11.1]
  Eif4ebp1 (127220381): eukaryotic translation initiation factor 4E-binding protein 1 [K07205]
  Nck1 (127237918): NCK adaptor protein 1 [K07365]
  Kras (127213087): GTPase KRas isoform X1 [K07827]
  Nras (127233129): GTPase NRas [K07828]
  Hbegf (127235170): heparin-binding EGF-like growth factor [K08523]
  Tgfa (127214725): LOW QUALITY PROTEIN: protransforming growth factor alpha [K08774]
  Abl2 (127223435): tyrosine-protein kinase ABL2 isoform X1 [K08887; EC 2.7.10.2]
  Gab1 (127237474): GRB2-associated-binding protein 1 [K09593]
  Areg (127232330): amphiregulin [K09782]
  Btc (127232442): betacellulin [K09783]
  Ereg (127232443): epiregulin [K09784]
  127216372: signal transducer and activator of transcription 5A [K11223]
  Stat5b (127216001): signal transducer and activator of transcription 5B [K11224]
  Shc2 (127216670): SHC-transforming protein 2 [K17447]
  Shc3 (127229241): SHC-transforming protein 3 [K17448]
  Shc4 (127221520): SHC-transforming protein 4 [K17449]
  Prkcb (127228289): protein kinase C beta type [K19662; EC 2.7.11.13]
  Prkcg (127238613): protein kinase C gamma type [K19663; EC 2.7.11.13]
  Cblb (127227249): E3 ubiquitin-protein ligase CBL-B isoform X1 [K22517; EC 2.3.2.27]
